TRNA-queuosine biosynthesis in Dichelobacter nodosus VCS1703A

Class: tRNA modification. Proteins placed by automatic annotation (unreviewed entries).

Member: preQ1 synthase (EC 1.7.1.13). Genes: queF (DNO_0818, A5EUT9)
  7-aminomethyl-7-carbaguanine + 2 NADP(+) = 7-cyano-7-carbaguanine + 2 NADPH + 3 H(+) [RHEA:13409]
Member: epoxyqueuosine reductase (EC 1.17.99.6). Genes: queH (DNO_0317, A5EW64)
  epoxyqueuosine(34) in tRNA + AH2 = queuosine(34) in tRNA + A + H2O [RHEA:32159]
